D-alanine biosynthesis in Vibrio ishigakensis

Class: Amino-acid biosynthesis. Proteins placed by automatic annotation (unreviewed entries).

Sub-pathway: D-alanine from L-alanine
Step 1 of 1: alanine racemase (EC 5.1.1.1). Genes: JCM19231_2453 (A0A0B8P0Y3)
  L-alanine = D-alanine [RHEA:20249]
